# Methane metabolism - Clavibacter capsici
KEGG pathway ccap00680
Organism: Clavibacter capsici (Prokaryotes > Bacteria > Actinomycetota > Clavibacter)
Genes are placed on KEGG's reference pathway by orthology. The organism may not use every step.
Class: Metabolism > Energy metabolism

[Formaldehyde assimilation, ribulose monophosphate pathway (module M00345, complete in this genome)]
1) D-Ribulose 5-phosphate + Formaldehyde <=> D-arabino-Hex-3-ulose 6-phosphate (R05338, EC 4.1.2.43). Catalysed by 3-hexulose-6-phosphate synthase: AES38_05195.
2) D-arabino-Hex-3-ulose 6-phosphate <=> D-Fructose 6-phosphate (R05339, EC 5.3.1.27). Catalysed by 6-phospho-3-hexuloisomerase: AES38_05200.
3) D-Fructose 6-phosphate => D-Fructose 1,6-bisphosphate. ATP + D-Fructose 6-phosphate <=> ADP + D-Fructose 1,6-bisphosphate (R00756, EC 2.7.1.11). Catalysed by ATP-dependent phosphofructokinase / diphosphate-dependent phosphofructokinase: AES38_02470.
4) D-Fructose 1,6-bisphosphate <=> D-Glyceraldehyde 3-phosphate. D-Fructose 1,6-bisphosphate <=> Glycerone phosphate + D-Glyceraldehyde 3-phosphate (R01068, EC 4.1.2.13). Catalysed by fructose-bisphosphate aldolase, class II: AES38_10845.

[Serine biosynthesis, glycerate-3P => serine (module M00020, complete in this genome)]
1) 3-Phospho-D-glycerate => 3-Phosphonooxypyruvate. 3-Phospho-D-glycerate + NAD+ <=> 3-Phosphonooxypyruvate + NADH + H+ (R01513, EC 1.1.1.95). Catalysed by D-3-phosphoglycerate dehydrogenase / 2-oxoglutarate reductase: AES38_05070.
2) 3-Phosphonooxypyruvate => O-Phospho-L-serine. O-Phospho-L-serine + 2-Oxoglutarate <=> 3-Phosphonooxypyruvate + L-Glutamate (R04173, EC 2.6.1.52). Catalysed by phosphoserine aminotransferase: AES38_11895.
3) O-Phospho-L-serine => L-Serine. O-Phospho-L-serine + H2O <=> L-Serine + Orthophosphate (R00582, EC 3.1.3.3). Catalysed by phosphoserine phosphatase: AES38_08320.

[Further reactions]
  Glycine => L-Serine. 5,10-Methylenetetrahydrofolate + Glycine + H2O <=> Tetrahydrofolate + L-Serine (R00945, EC 2.1.2.1). Catalysed by glycine hydroxymethyltransferase: AES38_12170.
  2-Phospho-D-glycerate <=> Phosphoenolpyruvate. 2-Phospho-D-glycerate <=> Phosphoenolpyruvate + H2O (R00658, EC 4.2.1.11). Catalysed by enolase 1/2/3: eno (AES38_11040).
  Phosphoenolpyruvate => Oxaloacetate. Orthophosphate + Oxaloacetate <=> H2O + Phosphoenolpyruvate + CO2 (R00345, EC 4.1.1.31). Catalysed by phosphoenolpyruvate carboxylase: AES38_01450.
  Acetate <=> Acetyl phosphate. ATP + Acetate <=> ADP + Acetyl phosphate (R00315, EC 2.7.2.1). Catalysed by acetate kinase: AES38_04030.
  Acetyl phosphate <=> Acetyl-CoA. Acetyl-CoA + Orthophosphate <=> CoA + Acetyl phosphate (R00230, EC 2.3.1.8). Catalysed by phosphate acetyltransferase: AES38_04025.
  Acetate <=> Acetyl-CoA. ATP + Acetate + CoA <=> AMP + Diphosphate + Acetyl-CoA (R00235, EC 6.2.1.1). Catalysed by acetyl-CoA synthetase: AES38_04160, AES38_08665, AES38_09410.
  D-Fructose 1,6-bisphosphate => D-Fructose 6-phosphate. D-Fructose 1,6-bisphosphate + H2O <=> D-Fructose 6-phosphate + Orthophosphate (R00762, EC 3.1.3.11). Catalysed by fructose-1,6-bisphosphatase II: glpX (AES38_13245).
  L-Serine => 5,10-Methylenetetrahydromethanopterin. L-Serine + 5,6,7,8-Tetrahydromethanopterin <=> 5,10-Methylenetetrahydromethanopterin + Glycine + H2O (R09099, EC 2.1.2.1). Catalysed by glycine hydroxymethyltransferase: AES38_12170.
  2-Phospho-D-glycerate <=> 3-Phospho-D-glycerate (R01518, EC 5.4.2.11). Catalysed by 2,3-bisphosphoglycerate-dependent phosphoglycerate mutase: AES38_12030; 2,3-bisphosphoglycerate-dependent phosphoglycerate mutase: AES38_08275, AES38_13185.

[Modules complete in this genome]
  Serine biosynthesis, glycerate-3P => serine (M00020)
  Formaldehyde assimilation, ribulose monophosphate pathway (M00345)
